Glycine, serine and threonine metabolism in Sutterella megalosphaeroides
Subsystem of 2259134.3 (emmamglass/PATHGENN), a genome-scale metabolic model of Sutterella megalosphaeroides. It holds 13 reactions and 13 genes.
The model file names no subsystems; reactions are grouped by the subsystem or pathway that their identifiers have in BiGG, VMH, KEGG or MetaCyc, so a group may be only a fragment of its pathway.
Gene identifiers with a prefix, such as kci:CKCE_0405, appear to be sequence matches in KEGG and can belong to other species.

reaction | equation | compartment | EC | gene rule | PMID
Aspartate-Semialdehyde Dehydrogenase | NADPH + 4-Phospho-L-aspartate + H+ ⇌ NADP + L-Aspartate4-semialdehyde + Phosphate | cytosol | 1.2.1.11 | kci:CKCE_0405 | -
L-O-Phosphoserine phosphohydrolase | phosphoserine + H2O → Phosphate + L-Serine | cytosol | 3.1.3.3 | sutt:SUTMEG_07960 | -
5,10-Methylenetetrahydrofolate:glycine hydroxymethyltransferase | L-Serine + Tetrahydrofolate ⇌ H2O + Glycine + 5-10-Methylenetetrahydrofolate | cytosol | 2.1.2.1 | sutt:SUTMEG_03680 | -
Rxn0-5234.M.Chlamyexp.L-Allo-Threonine | L-Allothreonine ⇌ Glycine + Acetaldehyde | cytosol | 4.1.2.48, 4.1.2.49, 4.1.2.5 | sutt:SUTMEG_11520 | -
Threonine Aldolase | L-Threonine ⇌ Glycine + Acetaldehyde | cytosol | 4.1.2.5 | sutt:SUTMEG_11520 | -
S-Aminomethyldihydrolipoylprotein:(6S)-Tetrahydrofolate Aminomethyltransferase (Ammonia-Forming) | S-Aminomethyldihydrolipoylprotein + Tetrahydrofolate ⇌ Dihydrolipolprotein + NH3 + 5-10-Methylenetetrahydrofolate | cytosol | 2.1.2.10 | mmas:MYMAC_006077 | -
L-Serine Ammonia-Lyase | L-Serine → NH3 + Pyruvate | cytosol | 4.2.1.13, 4.3.1.17, 4.3.1.19 | sutt:SUTMEG_04900 | -
Cdp-Diacylglycerol:L-Serine 3-Phosphatidyltransferase | L-Serine + CDP-diacylglycerol ⇌ CMP + H+ + ps_BS | cytosol | 2.7.8.8 | sutt:SUTMEG_18060 | -
3Php Transaminase | 2-Oxoglutarate + phosphoserine ⇌ 3-Phosphonooxypyruvate + L-Glutamate | cytosol | 2.6.1.52 | sutt:SUTMEG_20380 | -
Creatine amidinohydrolase | Creatine + H2O → Urea + Sarcosine | cytosol | 3.5.3.3 | ppru:FDP22_19585 | -
D-Serine Ammonia-Lyase | D-Serine → NH3 + Pyruvate | cytosol | 4.3.1.18 | hhu:AR456_13245 | -
O-Phospho-L-homoserine phospho-lyase (adding water) | O-Phospho-L-homoserine + H2O → Phosphate + L-Threonine | cytosol | 4.2.3.1, 4.2.99.2 | sutt:SUTMEG_19170 or sutt:SUTMEG_11880 | -
R09800 | Ectoine + H2O ⇌ (2S)-2-acetamido-4-aminobutanoate | cytosol | 3.5.4.44 | rel:REMIM1_PC00109 | -